Carbohydrate-active enzymes of one genome, by CAZy family (locus or protein name [GenBank protein]).
Glycoside Hydrolases (GH) in 12 proteins; GlycosylTransferases (GT) in 19 proteins; Carbohydrate Esterases (CE) in 2 proteins; Carbohydrate-Binding Modules (CBM) in 4 proteins

GH5
  V6C47_11310 [XCW49657.1]
GH13
  V6C47_06205 [XCW48731.1]
GH25
  V6C47_11200 [XCW49636.1]
GH32
  V6C47_04070 [XCW50424.1]
GH46
  V6C47_11315 [XCW49658.1]
GH73
  V6C47_00865 [XCW49852.1]
  V6C47_04960 [XCW50552.1]
  V6C47_08385 [XCW49135.1]
  V6C47_02805 [XCW50200.1]
GH170
  V6C47_02760 [XCW50193.1]
GHnc
  V6C47_03800 [XCW50382.1]
  V6C47_02210 (fragment) [XCW50094.1]
GT2
  V6C47_00635 (IcaA) [XCW49811.1]
  V6C47_09875 [XCW49406.1]
  V6C47_01540 [XCW49969.1]
  V6C47_02480 [XCW50141.1]
  V6C47_09565 [XCW49348.1]
GT4
  V6C47_02500 [XCW50145.1]
  V6C47_10285 [XCW49480.1]
  V6C47_06410 (BshA) [XCW48769.1]
  V6C47_00745 (GtfA) [XCW49830.1]
  V6C47_10870 [XCW49572.1]
GT8
  V6C47_00750 (GtfB) [XCW49831.1]
GT26
  V6C47_09905 (TarA) [XCW49411.1]
GT28
  V6C47_06580 [XCW48800.1]
  V6C47_08550 [XCW49164.1]
GT51
  V6C47_06450 [XCW48777.1]
  V6C47_05160 [XCW50590.1]
  V6C47_04455 (SgtB) [XCW50495.1]
GT119
  V6C47_08060 [XCW49072.1]
  V6C47_03855 [XCW50393.1]
CE4
  V6C47_00625 (IcaB) [XCW49809.1]
CE9
  V6C47_09580 (NagA) [XCW49351.1]
CBM50
  V6C47_09320 [XCW49304.1]
  V6C47_06310 (EbpS) [XCW48750.1]
CBM50+CBM50
  V6C47_09760 [XCW49383.1]
CBM50+CBM50+CBM50
  V6C47_10875 [XCW49573.1]

This is Staphylococcus capitis subsp. urealyticus Sc1365669.